# Photosynthesis > calvin cycle > ribulose-1,5-bisphosphat carboxylase/oxygenase (RuBisCo) activity > RuBisCo assembly > CPN60 chaperonin heterodimer

Organism: Glycine max
Source: MapMan bin assignment (MapMan store resource 533)

Photosynthesis > calvin cycle > ribulose-1,5-bisphosphat carboxylase/oxygenase (RuBisCo) activity > RuBisCo assembly > CPN60 chaperonin heterodimer > subunit alpha (4):
- LOC100775463 (ruBisCO large subunit-binding protein subunit alpha, chloroplastic-like)
- LOC100786724 (chaperonin 60 subunit alpha 2, chloroplastic)
- LOC100795157 (chaperonin 60 subunit alpha 2, chloroplastic)
- LOC100806471 (ruBisCO large subunit-binding protein subunit alpha)

Photosynthesis > calvin cycle > ribulose-1,5-bisphosphat carboxylase/oxygenase (RuBisCo) activity > RuBisCo assembly > CPN60 chaperonin heterodimer > subunit beta (4):
LOC100796464 LOC100777674 LOC100785937 LOC100819369

Identifier: 1.2.1.2.1
Parent bin: Photosynthesis > calvin cycle > ribulose-1,5-bisphosphat carboxylase/oxygenase (RuBisCo) activity > RuBisCo assembly
Child terms with annotated genes: Photosynthesis > calvin cycle > ribulose-1,5-bisphosphat carboxylase/oxygenase (RuBisCo) activity > RuBisCo assembly > CPN60 chaperonin heterodimer > subunit alpha (4); Photosynthesis > calvin cycle > ribulose-1,5-bisphosphat carboxylase/oxygenase (RuBisCo) activity > RuBisCo assembly > CPN60 chaperonin heterodimer > subunit beta (4)
